Organism: Populus trichocarpa
Source: MapMan bin assignment (PLAZA 5.0)

Genes assigned to this bin (1):
- LOC7479061 (UPF0051 protein ABCI8, chloroplastic)

MapMan bin: Coenzyme metabolism > iron-sulfur cluster assembly machinery > plastidial SUF system > assembly phase > SUF-BCD scaffold complex > component SUF-B
Identifier: 7.11.1.1.1.1
Parent bin: Coenzyme metabolism > iron-sulfur cluster assembly machinery > plastidial SUF system > assembly phase > SUF-BCD scaffold complex
